# Chromatin organisation > DNA methylation > cytosine methylation reader activities

Organism: Miscanthus sinensis
Source: MapMan bin assignment (PLAZA 5.0)

Chromatin organisation > DNA methylation > cytosine methylation reader activities > methylation reader (MBD1-4/12) (10):
- Misin03G213700
- Misin04G232200
- Misin07G238500
- Misin09G054800
- Misin13G176700
- Misin16G135500
- Misin17G135800
- Misin17G136100
- Misin19G235700
- Misin19G236000

Chromatin organisation > DNA methylation > cytosine methylation reader activities > methylation reader (MBD10-11) (4):
- Misin01G149000
- Misin02G113500
- Misin14G167600
- Misin15G181000

Identifier: 12.5.4
Parent bin: Chromatin organisation > DNA methylation
Child terms with annotated genes: Chromatin organisation > DNA methylation > cytosine methylation reader activities > methylation reader (MBD1-4/12) (10); Chromatin organisation > DNA methylation > cytosine methylation reader activities > methylation reader (MBD10-11) (4)
